Plasma prekallikrein (Plasma kallikrein, KLKB1, UniProt Q2KJ63)

Organism: Bos taurus
EC: 3.4.21.34

Function
The enzyme cleaves Lys-Arg and Arg-Ser bonds. It activates, in a reciprocal reaction, factor XII after its binding to a negatively charged surface. It also releases bradykinin from HMW kininogen and may also play a role in the renin-angiotensin system by converting prorenin into renin (By similarity).